Organism: Aurantiacibacter atlanticus. Proteins placed by automatic annotation (unreviewed entries).

Sub-pathway: 5-phospho-alpha-D-ribose 1-diphosphate from D-ribose 5-phosphate (route I)
Step 1 of 1: ribose-phosphate diphosphokinase (EC 2.7.6.1). Genes: prs (CP97_02740, A0A0H4V9P5)
  D-ribose 5-phosphate + ATP = 5-phospho-alpha-D-ribose 1-diphosphate + AMP + H(+) [RHEA:15609]

Pathway: 5-phospho-alpha-D-ribose 1-diphosphate biosynthesis (metabolic intermediate biosynthesis) in Aurantiacibacter atlanticus.
